EMBL GEMs Knoellia flava TL1: Alternate Carbon Metabolism
Organism: Knoellia flava TL1
76 reactions and 54 genes.
The model file names no subsystems; reactions are grouped by the subsystem or pathway that their identifiers have in BiGG, VMH, KEGG or MetaCyc, so a group may be only a fragment of its pathway.

reaction | equation | compartment | EC | gene rule | PMID
5DGLCNR: 5-dehydro-D-gluconate reductase | 5-Dehydro-D-gluconate + H+ + Nicotinamide adenine dinucleotide phosphate - reduced <-> D-Gluconate + Nicotinamide adenine dinucleotide phosphate | cytosol | 1.1.1.69 | WP_035945523.1 | -
GNK: Gluconokinase | ATP + D-Gluconate -> 6-Phospho-D-gluconate + ADP + H+ | cytosol | 2.7.1.12 | WP_035945534.1 | -
A5PISO: Arabinose-5-phosphate isomerase | D-Ribulose 5-phosphate <-> D-Arabinose 5-phosphate | cytosol | 5.3.1.13 | - | -
ACM6PH: N-acetylmuramate 6-phosphate hydrolase | N-acetylmuramate 6-phosphate + H2O -> N-Acetyl-D-glucosamine 6-phosphate + D-Lactate | cytosol | 4.2.1.126 | WP_084100001.1 | -
AGDC: N-acetylglucosamine-6-phosphate deacetylase | N-Acetyl-D-glucosamine 6-phosphate + H2O -> Acetate + D-Glucosamine 6-phosphate | cytosol | 3.5.1.25 | WP_035946202.1 | -
AMANAPEr: N-acetylmannosamine 6-phosphate epimerase | N-Acetyl-D-mannosamine 6-phosphate <-> N-Acetyl-D-glucosamine 6-phosphate | cytosol | 5.1.3.9 | - | -
ADNUC: Adenosine hydrolase | Adenosine + H2O -> Adenine + D-Ribose | cytosol | 3.2.2.8 | WP_035947974.1 | -
RBK: Ribokinase | ATP + D-Ribose -> ADP + H+ + Alpha-D-Ribose 5-phosphate | cytosol | 2.7.1.15 | WP_035947973.1 or WP_035948650.1 or WP_084100904.1 | -
ALCD1: Alcohol dehydrogenase (methanol) | Methanol + Nicotinamide adenine dinucleotide <-> Formaldehyde + H+ + Nicotinamide adenine dinucleotide - reduced | cytosol | 1.1.1.244 | - | -
ALDD19xr: Aldehyde dehydrogenase (phenylacetaldehyde, NAD) | H2O + Nicotinamide adenine dinucleotide + Phenylacetaldehyde <-> 2 H+ + Nicotinamide adenine dinucleotide - reduced + Phenylacetic acid | cytosol | 1.2.1.5 | WP_035951006.1 | -
ALDD3y: Aldehyde dehydrogenase (propanal, NADP) | H2O + Nicotinamide adenine dinucleotide phosphate + Propanal -> 2 H+ + Nicotinamide adenine dinucleotide phosphate - reduced + Propionate (n-C3:0) | cytosol | - | WP_035948108.1 | -
PPAKr: Propionate kinase | ADP + Propanoyl phosphate <-> ATP + Propionate (n-C3:0) | cytosol | 2.7.2.15 | WP_035948878.1 | -
ALDD4: Aldehyde dehydrogenase (butanal, NAD) | Butanal + H2O + Nicotinamide adenine dinucleotide -> Butyrate (n-C4:0) + 2 H+ + Nicotinamide adenine dinucleotide - reduced | cytosol | - | WP_035948089.1 | -
BUTAFDOR: Butyraldehyde:ferredoxin oxidoreductase | Butanal + H2O + Ferredoxin (oxidized form 4:2) <-> Butyrate (n-C4:0) + 3 H+ + Ferredoxin (reduced form 4:2) | cytosol | - | - | -
POR3b: Pyruvate synthase | 2-Oxobutanoate + Coenzyme A + Ferredoxin (oxidized form 4:2) <-> CO2 + H+ + Propanoyl-CoA + Ferredoxin (reduced form 4:2) | cytosol | - | - | -
VOR3b: 3-methyl-2-oxopentanoate dehydrogenase (ferredoxin) | (S)-3-Methyl-2-oxopentanoate + Coenzyme A + Ferredoxin (oxidized form 4:2) <-> CO2 + H+ + 2-Methylbutanoyl-CoA + Ferredoxin (reduced form 4:2) | cytosol | - | - | -
PTA2: Phosphate acetyltransferase | Phosphate + Propanoyl-CoA -> Coenzyme A + Propanoyl phosphate | cytosol | 2.3.1.8 | - | -
ALLTAMH: Allantoate amidohydrolase | Allantoate + 2 H+ + 2 H2O -> CO2 + 2 Ammonium + (-)-Ureidoglycolate | cytosol | 3.5.3.9 | WP_035945809.1 | -
AMANK: N-acetyl-D-mannosamine kinase | N-Acetyl-D-mannosamine + ATP -> N-Acetyl-D-mannosamine 6-phosphate + ADP + H+ | cytosol | 2.7.1.60 | - | -
ARGDr: Arginine deiminase | L-Arginine + H2O -> L-Citrulline + Ammonium | cytosol | 3.5.3.6 | WP_052116828.1 | -
BGLA1: 6-phospho-beta-glucosidase | H2O + 6pgg c -> D-Glucose 6-phosphate + D-Glucose | cytosol | - | WP_035950560.1 | -
PGMT: Phosphoglucomutase | D-Glucose 1-phosphate <-> D-Glucose 6-phosphate | cytosol | 5.4.2.5 | WP_035945817.1 or WP_035950584.1 | -
XYLI2: Xylose isomerase | D-Glucose <-> D-Fructose | cytosol | 5.3.1.5 | WP_035945962.1 | -
HEX7: Hexokinase (D-fructose:ATP) | ATP + D-Fructose -> ADP + D-Fructose 6-phosphate + H+ | cytosol | 2.7.1.4 | WP_035947033.1 | -
MAN6PI: Mannose-6-phosphate isomerase | D-Mannose 6-phosphate <-> D-Fructose 6-phosphate | cytosol | 5.3.1.8 | WP_035946358.1 or WP_035947967.1 or WP_035949346.1 | -
CYTDH: Cytidine hydrolase | Cytidine + H2O -> Cytosine + D-Ribose | cytosol | 3.2.2.8 | WP_035947974.1 | -
DRBK: Deoxyribokinase | ATP + Deoxyribose -> 2-Deoxy-D-ribose 5-phosphate + ADP + H+ | cytosol | 2.7.1.15 | WP_035948650.1 or WP_084100904.1 | -
DRPA: Deoxyribose-phosphate aldolase | 2-Deoxy-D-ribose 5-phosphate -> Acetaldehyde + Glyceraldehyde 3-phosphate | cytosol | 4.1.2.4 | WP_052117132.1 | -
ALDD2x: Aldehyde dehydrogenase (acetaldehyde, NAD) | Acetaldehyde + H2O + Nicotinamide adenine dinucleotide -> Acetate + 2 H+ + Nicotinamide adenine dinucleotide - reduced | cytosol | 1.2.1.5 | WP_035948089.1 or WP_035948108.1 | -
ALDD2y: Aldehyde dehydrogenase (acetaldehyde, NADP) | Acetaldehyde + H2O + Nicotinamide adenine dinucleotide phosphate -> Acetate + 2 H+ + Nicotinamide adenine dinucleotide phosphate - reduced | cytosol | 1.2.1.5 | WP_035948108.1 | -
DTARTD: D(-)-tartrate dehydratase | D-tartrate -> H2O + Oxaloacetate | cytosol | 4.2.1.81 | WP_035947031.1 | -
FFSD: Beta-fructofuranosidase | H2O + Sucrose 6-phosphate -> D-Fructose + D-Glucose 6-phosphate | cytosol | 3.2.1.26 | - | -
FRUK: Fructose-1-phosphate kinase | ATP + D-Fructose 1-phosphate -> ADP + D-Fructose 1,6-bisphosphate + H+ | cytosol | 2.7.1.56 | WP_052117408.1 | -
GALKr: Galactokinase | ATP + D-Galactose <-> ADP + Alpha-D-Galactose 1-phosphate + H+ | cytosol | 2.7.1.6 | WP_035946738.1 | -
UGLT: UDPglucose--hexose-1-phosphate uridylyltransferase | Alpha-D-Galactose 1-phosphate + UDPglucose <-> D-Glucose 1-phosphate + UDPgalactose | cytosol | 2.7.7.12 | - | -
MLTP1: Maltodextrin phosphorylase (maltopentaose) | Maltopentaose + Phosphate <-> D-Glucose 1-phosphate + Maltotetraose | cytosol | 2.4.1.1 | - | -
AMALT2: Amylomaltase (maltotetraose) | Maltose + Maltotetraose -> D-Glucose + Maltopentaose | cytosol | 2.4.1.25 | WP_035947062.1 | -
AMALT3: Amylomaltase (maltopentaose) | Maltose + Maltopentaose -> D-Glucose + Maltohexaose | cytosol | 2.4.1.25 | WP_035947062.1 | -
AMALT4: Amylomaltase (maltohexaose) | Maltose + Maltohexaose -> D-Glucose + Maltoheptaose | cytosol | 2.4.1.25 | WP_035947062.1 | -
MLTG2: Maltodextrin glucosidase (maltotetraose) | H2O + Maltotetraose -> D-Glucose + Maltotriose | cytosol | - | - | -
AMALT1: Amylomaltase (maltotriose) | Maltose + Maltotriose -> D-Glucose + Maltotetraose | cytosol | 2.4.1.25 | WP_035947062.1 | -
MLTG1: Maltodextrin glucosidase (maltotriose) | H2O + Maltotriose -> D-Glucose + Maltose | cytosol | 3.2.1.20 | - | -
MTI: Maltose trehalose isomerase | Trehalose <-> Maltose | cytosol | 5.4.99.16 | WP_035945887.1 or WP_035950587.1 | -
UDPG4E: UDPglucose 4-epimerase | UDPglucose <-> UDPgalactose | cytosol | 5.1.3.2 | WP_035946742.1 or WP_035946757.1 or WP_035947737.1 or WP_035949185.1 or WP_035950105.1 | -
GUI1: Glucuronate isomerase (D-glucuronate) | D-Glucuronate <-> D-Fructuronate | cytosol | 5.3.1.12 | - | -
MANAO: Mannonate oxidoreductase | D-Mannonate + Nicotinamide adenine dinucleotide <-> D-Fructuronate + H+ + Nicotinamide adenine dinucleotide - reduced | cytosol | 1.1.1.57 | WP_084099970.1 | -
INOSR: Ketoinositol reductase | Myo-Inositol + Nicotinamide adenine dinucleotide phosphate <-> H+ + Nicotinamide adenine dinucleotide phosphate - reduced + 2-Inosose | cytosol | - | WP_052116835.1 | -
LACZpp: B-galactosidase | H2O + Lactose -> D-Galactose + D-Glucose | periplasm | 3.2.1.23 | - | -
LCADi: Lactaldehyde dehydrogenase | H2O + L-Lactaldehyde + Nicotinamide adenine dinucleotide -> 2 H+ + L-Lactate + Nicotinamide adenine dinucleotide - reduced | cytosol | 1.2.1.22 | WP_035948089.1 or WP_035948108.1 | -
LCARS: Lacaldehyde reductase (S-propane-1,2-diol forming) | H+ + L-Lactaldehyde + Nicotinamide adenine dinucleotide - reduced <-> (S)-Propane-1,2-diol + Nicotinamide adenine dinucleotide | cytosol | 1.1.1.77 | - | -
MMM: Methylmalonyl-CoA mutase | Succinyl-CoA -> (S)-Methylmalonyl-CoA | cytosol | - | WP_084100885.1 | -
MME: Methylmalonyl-CoA epimerase | (R)-Methylmalonyl-CoA <-> (S)-Methylmalonyl-CoA | cytosol | 5.1.99.1 | WP_035950540.1 | -
MMM2: Methylmalonyl-CoA mutase | Succinyl-CoA -> (R)-Methylmalonyl-CoA | cytosol | 5.4.99.2 | WP_084100885.1 or (WP_035946991.1 and WP_052116964.1) | -
MNNH: D-mannonate hydrolyase | D-Mannonate -> 2-Dehydro-3-deoxy-D-gluconate + H2O | cytosol | 4.2.1.8 | - | -
PACCOAE: Ring 1,2-phenylacetyl-CoA epoxidase (NADPH) | H+ + Nicotinamide adenine dinucleotide phosphate - reduced + O2 + Phenylacetyl-CoA -> H2O + Nicotinamide adenine dinucleotide phosphate + Ring 1,2-epoxyphenylacetyl-CoA | cytosol | - | - | -
REPHACCOAI: Ring 1,2-epoxyphenylacetyl-CoA isomerase (oxepin-CoA forming) | Ring 1,2-epoxyphenylacetyl-CoA <-> 2-oxepin-2(3H)-ylideneacetyl-CoA | cytosol | - | WP_084099909.1 | -
OXCOAHDH: Oxepin-CoA hydrolase/ 3-oxo-5,6-dehydrosuberyl-CoA semialdehyde dehydrogenase (NADP+) | 2-oxepin-2(3H)-ylideneacetyl-CoA + 2 H2O + Nicotinamide adenine dinucleotide phosphate -> 3-oxo-5,6-dehydrosuberyl-CoA + 2 H+ + Nicotinamide adenine dinucleotide phosphate - reduced | cytosol | - | - | -
OXDHCOAT: 3-oxo-5,6-dehydrosuberyl-CoA thiolase | 3-oxo-5,6-dehydrosuberyl-CoA + Coenzyme A -> 2,3-dehydroadipyl-CoA + Acetyl-CoA | cytosol | 2.3.1.223 | WP_035948796.1 and WP_084099909.1 | -
DHACOAH: 2,3-dehydroadipyl-CoA hydratase | 2,3-dehydroadipyl-CoA + H2O <-> (3S)-3-Hydroxyadipyl-CoA | cytosol | 4.2.1.17 | WP_035946675.1 or WP_035950137.1 | -
HADPCOADH3: 3-hydroxyadipyl-CoA dehydrogenase (NAD+) | (3S)-3-Hydroxyadipyl-CoA + Nicotinamide adenine dinucleotide <-> H+ + Nicotinamide adenine dinucleotide - reduced + 3-Oxoadipyl-CoA | cytosol | 1.1.1.35 | - | -
PGLYCP: Phosphoglycolate phosphatase | 2-Phosphoglycolate + H2O -> Glycolate + Phosphate | cytosol | 3.1.3.18 | WP_035945242.1 | -
GLYCTO2: Glycolate oxidase | Glycolate + Ubiquinone-8 -> Glyoxylate + Ubiquinol-8 | cytosol | - | WP_035948186.1 | -
GLYCTO3: Glycolate oxidase | Glycolate + Menaquinone 8 -> Glyoxylate + Menaquinol 8 | cytosol | - | WP_035948186.1 | -
GLYCTO4: Glycolate oxidase | 2-Demethylmenaquinone 8 + Glycolate -> 2-Demethylmenaquinol 8 + Glyoxylate | cytosol | - | WP_035948186.1 | -
PMANM: Phosphomannomutase | D-Mannose 1-phosphate <-> D-Mannose 6-phosphate | cytosol | 5.4.2.8 | WP_035947017.1 or WP_035948088.1 or WP_035948853.1 | -
MN6PP: Mannose 6-phosphate phosphatase | H2O + D-Mannose 6-phosphate -> D-Mannose + Phosphate | cytosol | - | WP_035947775.1 | -
HEX4: Hexokinase (D-mannose:ATP) | ATP + D-Mannose -> ADP + H+ + D-Mannose 6-phosphate | cytosol | 2.7.1.7 | - | -
TRE6PH: Trehalose-6-phosphate hydrolase | H2O + Alpha,alpha'-Trehalose 6-phosphate -> D-Glucose 6-phosphate + D-Glucose | cytosol | 3.2.1.93 | WP_035950590.1 | -
TRSARr: Tartronate semialdehyde reductase | 2-Hydroxy-3-oxopropanoate + H+ + Nicotinamide adenine dinucleotide - reduced <-> (R)-Glycerate + Nicotinamide adenine dinucleotide | cytosol | 1.1.1.60 | - | -
URIH: Uridine hydrolase | H2O + Uridine -> D-Ribose + Uracil | cytosol | 3.2.2.3 | WP_035947974.1 | -
XYLI1: Xylose isomerase | D-Xylose <-> D-Xylulose | cytosol | 5.3.1.5 | WP_035945962.1 | -
XYLK: Xylulokinase | ATP + D-Xylulose -> ADP + H+ + D-Xylulose 5-phosphate | cytosol | 2.7.1.17 | WP_035945627.1 | -
FORCT: Formyl-CoA Transferase | Formyl-CoA + Oxalate <-> Formate + Oxalyl-CoA | cytosol | 2.8.3.16 | WP_035946787.1 | -
OXCDC: Oxalyl-CoA decarboxylase | H+ + Oxalyl-CoA -> CO2 + Formyl-CoA | cytosol | 4.1.1.8 | - | -
G3PT: Glycerol-3-phosphatase | Glycerol 3-phosphate + H2O -> Glycerol + Phosphate | cytosol | 3.1.3.21 | WP_035945817.1 | -
GLYK: Glycerol kinase | ATP + Glycerol -> ADP + Glycerol 3-phosphate + H+ | cytosol | 2.7.1.30 | WP_035948571.1 | -

Genes: WP_035945523.1, WP_084100001.1, WP_035947974.1, WP_035946202.1, WP_035951006.1, WP_035948089.1, WP_035948108.1, WP_035945809.1, WP_035947062.1, WP_052116828.1, WP_035950560.1, WP_035946675.1, WP_035950137.1, WP_035948650.1, WP_084100904.1, WP_052117132.1, WP_035947031.1, WP_035946787.1, WP_052117408.1, WP_035945817.1, WP_035946738.1, WP_035948186.1, WP_035948571.1, WP_035945534.1, WP_035947033.1, WP_052116835.1, WP_035946358.1, WP_035947967.1, WP_035949346.1, WP_084099970.1, WP_035950540.1, WP_084100885.1, WP_035946991.1, WP_052116964.1, WP_035947775.1, WP_035945887.1, WP_035950587.1, WP_035948796.1, WP_084099909.1, WP_035945242.1, WP_035950584.1, WP_035947017.1, WP_035948088.1, WP_035948853.1, WP_035948878.1, WP_035947973.1, WP_035950590.1, WP_035946742.1, WP_035946757.1, WP_035947737.1, WP_035949185.1, WP_035950105.1, WP_035945962.1, WP_035945627.1